One subsystem of SRR22360831_bin.6 (ParkinsonLab/Chicken_microbiome), a genome-scale metabolic model of Candidatus Gallimonas intestinigallinarum: 6 reactions and 2 genes.

reaction | equation | compartment | EC | gene rule | PMID
ATP:alpha-D-glucose-1-phosphate adenylyltransferase | ATP + Glucose-1-phosphate <=> PPi + ADPglucose | cytosol | 2.7.7.27 | k141_92463_1325_246 | -
alpha-D-Glucose 1-phosphate 1,6-phosphomutase | Glucose-1-phosphate <=> D-glucose-6-phosphate | cytosol | 5.4.2.2, 2.7.5.1 | k141_47230_7932_6331 | -
D-Ribose 1,5-phosphomutase | Ribose 1-phosphate <=> ribose-5-phosphate | cytosol | 5.4.2.2, 2.7.5.1 | k141_47230_7932_6331 | -
alpha-D-Hexose 1-phosphate 1,6-phosphomutase | alpha-D-Hexose 1-phosphate <=> alpha-D-Hexose 6-phosphate | cytosol | 5.4.2.2, 2.7.5.1 | k141_47230_7932_6331 | -
alpha-D-glucose 1,6-phosphomutase | Glucose-1-phosphate <=> beta-D-Glucose 6-phosphate | cytosol | 5.4.2.2, 2.7.5.1 | k141_47230_7932_6331 | -
D-Ribose 1,5-phosphomutase | Ribose 1-phosphate <=> alpha-D-Ribose 5-phosphate | cytosol | 5.4.2.2, 2.7.5.1 | k141_47230_7932_6331 | -

Subsystem: glucosylglycerol biosynthesis